UMP biosynthesis via salvage pathway in Thermoproteus uzoniensis 768-20

Class: Pyrimidine metabolism. Proteins placed by automatic annotation (unreviewed entries).

Sub-pathway: UMP from uracil
Step 1 of 1: uracil phosphoribosyltransferase (EC 2.4.2.9). Genes: upp (TUZN_0644, F2L480)
  UMP + diphosphate = 5-phospho-alpha-D-ribose 1-diphosphate + uracil [RHEA:13017]
